Organism: Wenjunlia vitaminophila. Proteins placed by automatic annotation (unreviewed entries).

Sub-pathway: D-glyceraldehyde 3-phosphate and beta-D-fructose 6-phosphate from D-ribose 5-phosphate and D-xylulose 5-phosphate (non-oxidative stage)
Step 2 of 3: transaldolase (EC 2.2.1.2). Genes: tal (AQ490_03295, A0A0T6LT13)
  D-sedoheptulose 7-phosphate + D-glyceraldehyde 3-phosphate = D-erythrose 4-phosphate + beta-D-fructose 6-phosphate [RHEA:17053]

Sub-pathway: D-ribulose 5-phosphate from D-glucose 6-phosphate (oxidative stage)
Step 1 of 3: glucose-6-phosphate dehydrogenase (NADP(+)) (EC 1.1.1.49); glucose-6-phosphate dehydrogenase [NAD(P)(+)] (EC 1.1.1.363). Genes: zwf (AQ490_03290, A0A0T6LTG7)
  D-glucose 6-phosphate + NADP(+) = 6-phospho-D-glucono-1,5-lactone + NADPH + H(+) [RHEA:15841]
Step 2 of 3: 6-phosphogluconolactonase (EC 3.1.1.31). Genes: pgl (AQ490_03280, A0A0T6LTA7)
  6-phospho-D-glucono-1,5-lactone + H2O = 6-phospho-D-gluconate + H(+) [RHEA:12556]
Step 3 of 3: phosphogluconate dehydrogenase (NADP(+)-dependent, decarboxylating) (EC 1.1.1.44). Genes: AQ490_20130 (A0A0T6LUF0)
  6-phospho-D-gluconate + NADP(+) = D-ribulose 5-phosphate + CO2 + NADPH [RHEA:10116]

Pathway: pentose phosphate pathway (carbohydrate degradation) in Wenjunlia vitaminophila.
